A KEGG organism pathway
Organism: Methanosarcina thermophila TM-1 (Prokaryotes > Archaea > Methanobacteriota > Methanosarcina)
Genes are placed on KEGG's reference pathway by orthology. The organism may not use every step.

[Reaction sequence 1 (genes listed for only part of it)]
1. 3-Methyl-2-oxobutanoic acid => 2-Dehydropantoate. Reaction R01226. No gene is listed for this step.
2. 2-Dehydropantoate <=> (R)-Pantoate. Reaction R02472. No gene is listed for this step.
3. (R)-Pantoate => (R)-4-Phosphopantoate. ATP + (R)-Pantoate <=> ADP + (R)-4-Phosphopantoate (R09378, EC 2.7.1.169). Catalysed by pantoate kinase: MSTHT_0988.
4. (R)-4-Phosphopantoate => D-4'-Phosphopantothenate. ATP + (R)-4-Phosphopantoate + beta-Alanine <=> AMP + Diphosphate + D-4'-Phosphopantothenate (R09379, EC 6.3.2.36). Catalysed by 4-phosphopantoate---beta-alanine ligase: MSTHT_0989.
5. D-4'-Phosphopantothenate => (R)-4'-Phosphopantothenoyl-L-cysteine. CTP + D-4'-Phosphopantothenate + L-Cysteine <=> CMP + Diphosphate + (R)-4'-Phosphopantothenoyl-L-cysteine (R04231, EC 6.3.2.5). Catalysed by phosphopantothenoylcysteine decarboxylase / phosphopantothenate---cysteine ligase: MSTHT_0987.
6. (R)-4'-Phosphopantothenoyl-L-cysteine => Pantetheine 4'-phosphate. (R)-4'-Phosphopantothenoyl-L-cysteine <=> Pantetheine 4'-phosphate + CO2 (R03269, EC 4.1.1.36). Catalysed by phosphopantothenoylcysteine decarboxylase / phosphopantothenate---cysteine ligase: MSTHT_0987.
7. Pantetheine 4'-phosphate <=> Dephospho-CoA. ATP + Pantetheine 4'-phosphate <=> Diphosphate + Dephospho-CoA (R03035, EC 2.7.7.3). Catalysed by pantetheine-phosphate adenylyltransferase: MSTHT_1070.
8. Dephospho-CoA => CoA. GTP + Dephospho-CoA <=> GDP + CoA (R12608, EC 2.7.1.237). Catalysed by GTP-dependent dephospho-CoA kinase: MSTHT_2418.

[Further reactions]
  L-Valine <=> 3-Methyl-2-oxobutanoic acid. L-Valine + 2-Oxoglutarate <=> 3-Methyl-2-oxobutanoic acid + L-Glutamate (R01214, EC 2.6.1.42). Catalysed by branched-chain amino acid aminotransferase: MSTHT_1624.
  L-Aspartate => beta-Alanine. L-Aspartate <=> beta-Alanine + CO2 (R00489, EC 4.1.1.11). Catalysed by tyrosine decarboxylase / aspartate 1-decarboxylase: MSTHT_1822.
  CoA + Apo-[acyl-carrier protein] => Acyl-carrier protein + Adenosine 3',5'-bisphosphate. CoA + Apo-[acyl-carrier protein] <=> Adenosine 3',5'-bisphosphate + Acyl-carrier protein (R01625, EC 2.7.8.-). Catalysed by 4'-phosphopantetheinyl transferase: MSTHT_2397.
  Pyruvate => (S)-2-Acetolactate. (S)-2-Acetolactate + CO2 <=> 2 Pyruvate (R00226, EC 2.2.1.6). Catalysed by acetolactate synthase I/II/III large subunit: MSTHT_0861, MSTHT_2352; acetolactate synthase I/III small subunit: MSTHT_2353.
  (S)-2-Acetolactate => (R)-2,3-Dihydroxy-3-methylbutanoate. (R)-2,3-Dihydroxy-3-methylbutanoate + NADP+ <=> (S)-2-Acetolactate + NADPH + H+ (R04439, EC 1.1.1.86). Catalysed by ketol-acid reductoisomerase: MSTHT_2354.
  (R)-2,3-Dihydroxy-3-methylbutanoate => 3-Methyl-2-oxobutanoic acid. (R)-2,3-Dihydroxy-3-methylbutanoate <=> 3-Methyl-2-oxobutanoic acid + H2O (R04441, EC 4.2.1.9). Catalysed by dihydroxy-acid dehydratase: MSTHT_0014.

[Compounds on the reference map, across all species]
CoA; Pyruvate; L-Aspartate; Adenosine 3',5'-bisphosphate; L-Cysteine; beta-Alanine; Uracil; 3-Methyl-2-oxobutanoic acid; L-Valine; Acyl-carrier protein; 5,6-Dihydrouracil; (R)-Pantoate; Spermine; Pantetheine; Pantothenate; Dephospho-CoA; 2-Dehydropantoate; (R)-4-Dehydropantoate; (R)-3,3-Dimethylmalate; Pantetheine 4'-phosphate; 3-Ureidopropionate; D-4'-Phosphopantothenate; Apo-[acyl-carrier protein]; N-((R)-Pantothenoyl)-L-cysteine; (R)-2,3-Dihydroxy-3-methylbutanoate; (R)-4'-Phosphopantothenoyl-L-cysteine; 3-Aminopropanal; Pantothenol; (S)-2-Acetolactate; (R)-4-Phosphopantoate

Name of this pathway: Pantothenate and CoA biosynthesis - Methanosarcina thermophila TM-1
KEGG pathway mthr00770
Class: Metabolism > Metabolism of cofactors and vitamins

[Modules complete in this genome]
  Valine/isoleucine biosynthesis, pyruvate => valine / 2-oxobutanoate => isoleucine (M00019)

[Related pathways]
  Glycolysis / Gluconeogenesis; Pyrimidine metabolism; Alanine, aspartate and glutamate metabolism; Cysteine and methionine metabolism; Arginine and proline metabolism; beta-Alanine metabolism; Propanoate metabolism
